UDP-α-D-galacturonate biosynthesis II (from D-galacturonate)

Organism: Prunus persica
Source: PpersicaCyc enzyme list, placed on PMN pathways by enzyme name (computationally predicted pathway/genome database)

Steps:
1. aldehydo-D-galacturonate <=> D-galactopyranuronate (RXN-14753; spontaneous)
2. D-galactopyranuronate + ATP => H+ + α-D-galacturonate 1-phosphate + ADP (EC 2.7.1.44; GALACTURONOKINASE-RXN)
   enzyme: D-galacturonokinase, encoded by Prupe.1G067200
3. H+ + α-D-galacturonate 1-phosphate + UTP => UDP-α-D-galacturonate + diphosphate (RXN-3)
   no enzyme is linked to this step in the database

Genes (1): Prupe.1G067200

Identifier: PWY-4
Synonyms: UDP-D-galacturonate biosynthesis (salvage pathway)
Pathway class: UDP-sugar Biosynthesis
Linked pathways: UDP-α-D-galacturonate -> homogalacturonan biosynthesis
Evidence in the reference record: experimental
References: PMID 14479162, 13752745, 14479161

Summary (from the reference record of this pathway):
General Information: Galacturonate (GalA) is a major sugar residue of plant pectic polysaccharides and a minor component of some plant arabinogalactan proteins (Darvill et al., 1980; Yates et al., 1996). GalA is also found in various cell-surface polysaccharides of different Gram negative bacteria (for review see [PMID 15563616]). The existence of GalA is not restricted to Gram-negative bacteria being present in the capsular polysaccharide of the Gram-positive human pathogen type-I Streptococcus pneumoniae, as well as in certain polysaccharides of the Cyanobacterium spp.. The synthesis of GalA-containing polymers requires UDP-α-D-galacturonate (UDP-GalA). The formation of UDP-D-GalA occurs via two routes: a) a salvage pathway leading to the formation of UDP-D-GalA from free galacturonate (this pathway), and b) a de novo synthesis route involving the epimerisation of UDP-D-glucuronate by a UDP-D-glucuronate 4-epimerase (UDP-α-D-galacturonate biosynthesis I (from UDP-D-glucuronate)). In plants, the primary role of the sugar salvage pathways is presumed to be in the recycling of sugars derived from the turnover of macromolecules such as polysaccharides, galactolipids and proteoglycans, which have sugar components. Key Notes on the Enzymes: The galacturonokinase and UDP-D-galacturonate pyrophosphorylase activities characterizing this pathway have been found in plants from extracts of Phaseolus aureus; unfortunately, further enzymatic characterization is not available at this time.
